L-histidine degradation into L-glutamate in Phyllobacterium pellucidum

Class: Amino-acid degradation. Proteins placed by automatic annotation (unreviewed entries).

Sub-pathway: N-formimidoyl-L-glutamate from L-histidine
Step 1 of 3: histidine ammonia-lyase (EC 4.3.1.3). Genes: hutH (HQ945_06940, A0A849VLC6)
  L-histidine = trans-urocanate + NH4(+) [RHEA:21232]
Step 2 of 3: urocanate hydratase (EC 4.2.1.49). Genes: hutU (HQ945_06950, A0A849VSD7)
  4-imidazolone-5-propanoate = trans-urocanate + H2O [RHEA:13101]
Step 3 of 3: imidazolonepropionase (EC 3.5.2.7). Genes: hutI (HQ945_06935, A0A849VPM8)
  4-imidazolone-5-propanoate + H2O = N-formimidoyl-L-glutamate [RHEA:23660]
